Lactobacillus kefiri strain OG2 (Tjmoutinho/Lactobacillus): Starch and sucrose metabolism
Organism: Lentilactobacillus kefiri
6 reactions and 4 genes.
The model file names no subsystems; reactions are grouped by the subsystem or pathway that their identifiers have in BiGG, VMH, KEGG or MetaCyc, so a group may be only a fragment of its pathway.

1. alpha,alpha-Trehalose:orthophosphate beta-D-glucosyltransferase (rxn01966_c), EC 2.4.1.64
   Phosphate + TRHL ⇌ D-Glucose + beta-D-Glucose 1-phosphate  (cytosol)
   Genes: 33962_._5_._peg_._1938

2. Maltose:phosphate 1-beta-D-glucosyltransferase (rxn01132_c), EC 2.4.1.8
   Phosphate + Maltose ⇌ D-Glucose + beta-D-Glucose 1-phosphate  (cytosol)
   Genes: 33962_._5_._peg_._1938

3. Maltodextrin glucosidase (maltotriose) (rxn05746_c), EC 2.4.1.8, 3.2.1.20
   H2O + Amylotriose ⇌ D-Glucose + Maltose  (cytosol)
   Genes: 33962_._5_._peg_._2512

4. alpha,alpha-Trehalose glucohydrolase (rxn00007_c), EC 3.2.1.28
   H2O + TRHL ⇌ 2 D-Glucose  (cytosol)
   Genes: 33962_._5_._peg_._2528

5. maltose glucohydrolase (rxn00022_c), EC 3.2.1.20
   H2O + Maltose → 2 D-Glucose  (cytosol)
   Genes: 33962_._5_._peg_._2512

6. beta-D-Glucose 1-phosphate 1,6-phosphomutase (rxn01967_c), EC 5.4.2.6
   beta-D-Glucose 1-phosphate ⇌ beta-D-Glucose 6-phosphate  (cytosol)
   Genes: 33962_._5_._peg_._2005 or 33962_._5_._peg_._2005

Genes: 33962_._5_._peg_._2512, 33962_._5_._peg_._1938, 33962_._5_._peg_._2005, 33962_._5_._peg_._2528